Glycine biosynthesis in Sphingobacterium yanglingense

Class: Amino-acid biosynthesis. Proteins placed by automatic annotation (unreviewed entries).

Sub-pathway: glycine from L-serine
Step 1 of 1: glycine hydroxymethyltransferase (EC 2.1.2.1). Genes: glyA (CLV99_3139, A0A4R6WGM9), glyA (CLV99_2062, A0A4R6WJD9)
  (6R)-5,10-methylene-5,6,7,8-tetrahydrofolate + glycine + H2O = (6S)-5,6,7,8-tetrahydrofolate + L-serine [RHEA:15481]
